Organism: Zostera marina
Source: MapMan bin assignment (PLAZA 5.0)

Component ARP4 (1):
Zosma06g05040

Component YAF9 (1):
Zosma05g31660

Recruitment factor component SWC4 (1):
Zosma05g12640

MapMan bin: Chromatin organisation > post-translational histone modification > histone acetylation > NuA4 histone acetyltransferase complex > module shared with NuA4/SWR1 complexes
Identifier: 12.3.1.1.5
Parent bin: Chromatin organisation > post-translational histone modification > histone acetylation > NuA4 histone acetyltransferase complex
Child terms with annotated genes: Chromatin organisation > post-translational histone modification > histone acetylation > NuA4 histone acetyltransferase complex > module shared with NuA4/SWR1 complexes > component ARP4 (1); Chromatin organisation > post-translational histone modification > histone acetylation > NuA4 histone acetyltransferase complex > module shared with NuA4/SWR1 complexes > component YAF9 (1); Chromatin organisation > post-translational histone modification > histone acetylation > NuA4 histone acetyltransferase complex > module shared with NuA4/SWR1 complexes > recruitment factor component SWC4 (1)
